Pathway: Pentose phosphate pathway - Thermosphaera chiliense
KEGG pathway tcs00030
Organism: Thermosphaera chiliense (Prokaryotes > Archaea > Thermoproteota > Thermosphaera)
Projected from a reference pathway through KEGG orthologs, so not all of it need apply to this organism.
Only part of this genome's gene assignments is listed here.
Class: Metabolism > Carbohydrate metabolism

Pentose phosphate pathway, archaea, fructose-6P => ribose-5P (module M00580, complete in this genome):
1) D-Fructose 6-phosphate <=> D-arabino-Hex-3-ulose 6-phosphate. D-arabino-Hex-3-ulose 6-phosphate <=> D-Fructose 6-phosphate (R05339, EC 5.3.1.27). Catalysed by 6-phospho-3-hexuloisomerase: hxlB (IMZ38_06195).
2) D-arabino-Hex-3-ulose 6-phosphate <=> D-Ribulose 5-phosphate. D-Ribulose 5-phosphate + Formaldehyde <=> D-arabino-Hex-3-ulose 6-phosphate (R05338, EC 4.1.2.43). Catalysed by 3-hexulose-6-phosphate synthase: IMZ38_03175.
3) D-Ribulose 5-phosphate <=> D-Ribose 5-phosphate. D-Ribose 5-phosphate <=> D-Ribulose 5-phosphate (R01056, EC 5.3.1.6). Catalysed by ribose 5-phosphate isomerase A: rpiA (IMZ38_04285).

Further reactions:
D-Ribose 5-phosphate <=> 5-Phospho-alpha-D-ribose 1-diphosphate. ATP + D-Ribose 5-phosphate <=> AMP + 5-Phospho-alpha-D-ribose 1-diphosphate (R01049, EC 2.7.6.1). Catalysed by ribose-phosphate pyrophosphokinase: prs (IMZ38_06830).
2-Deoxy-D-ribose 5-phosphate <=> D-Glyceraldehyde 3-phosphate. 2-Deoxy-D-ribose 5-phosphate <=> D-Glyceraldehyde 3-phosphate + Acetaldehyde (R01066, EC 4.1.2.4). Catalysed by deoxyribose-phosphate aldolase: deoC (IMZ38_05540).

Modules complete in this genome:
PRPP biosynthesis, ribose-5P => PRPP (M00005)
Pentose phosphate pathway, archaea, fructose-6P => ribose-5P (M00580)
Pentose bisphosphate pathway (nucleoside degradation), archaea, nucleoside/NMP => 3-PGA/glycerone phosphate (M00968)
